Organism: Sphingomonas rhizophila. Proteins placed by automatic annotation (unreviewed entries).

Sub-pathway: protein N(6)-(lipoyl)lysine from octanoyl-[acyl-carrier-protein]
Step 1 of 2: lipoyl(octanoyl) transferase (EC 2.3.1.181). Genes: lipB (H9L12_06525, A0A7G9S894)
  octanoyl-[ACP] + L-lysyl-[protein] = N(6)-octanoyl-L-lysyl-[protein] + holo-[ACP] + H(+) [RHEA:17665]
Step 2 of 2: lipoyl synthase (EC 2.8.1.8). Genes: lipA (H9L12_04970, A0A7G9SDG0)
  [[Fe-S] cluster scaffold protein carrying a second [4Fe-4S](2+) cluster] + N(6)-octanoyl-L-lysyl-[protein] + 2 oxidized [2Fe-2S]-[ferredoxin] + 2 S-adenosyl-L-methionine + 4 H(+) = [[Fe-S] cluster scaffold protein] + N(6)-[(R)-dihydrolipoyl]-L-lysyl-[protein] + 4 Fe(3+) + 2 hydrogen sulfide + 2 5'-deoxyadenosine + 2 L-methionine + 2 reduced [2Fe-2S]-[ferredoxin] [RHEA:16585]

Pathway: protein lipoylation via endogenous pathway (protein modification) in Sphingomonas rhizophila.
